Organism: Punica granatum
Source: MapMan bin assignment (PLAZA 5.0)

GTP-cyclohydrolase (1):
PGR083G2466

Nudix-type hydrolase (1):
PGR102G2310

Dihydroneopterin aldolase (1):
PGR142G0321

MapMan bin: Coenzyme metabolism > tetrahydrofolate metabolism > pterin biosynthesis
Identifier: 7.5.2
Parent bin: Coenzyme metabolism > tetrahydrofolate metabolism
Child terms with annotated genes: Coenzyme metabolism > tetrahydrofolate metabolism > pterin biosynthesis > GTP-cyclohydrolase (GCH1) (1); Coenzyme metabolism > tetrahydrofolate metabolism > pterin biosynthesis > Nudix-type hydrolase (1); Coenzyme metabolism > tetrahydrofolate metabolism > pterin biosynthesis > dihydroneopterin aldolase (1)
